Gluconeogenesis in Cyphomyrmex costatus

Class: Carbohydrate biosynthesis. Proteins placed by automatic annotation (unreviewed entries).

Member: triose-phosphate isomerase (EC 5.3.1.1). Genes: ALC62_08934 (A0A151IGF3)
  D-glyceraldehyde 3-phosphate = dihydroxyacetone phosphate [RHEA:18585]
